Organism: Aliivibrio wodanis. Proteins placed by automatic annotation (unreviewed entries).

Sub-pathway: (S)-tetrahydrodipicolinate from L-aspartate
Step 1 of 4: aspartate kinase (EC 2.7.2.4). Genes: lysC (AWOD_I_0514, A0A090IMS9), lysC (AWOD_I_2335, A0A090IN88)
  L-aspartate + ATP = 4-phospho-L-aspartate + ADP [RHEA:23776]
Step 1 of 4: aspartate kinase (EC 2.7.2.4); homoserine dehydrogenase (EC 1.1.1.3). Genes: metL (AWOD_I_0336, A0A090IIQ8), thrA (AWOD_I_2198, A0A090IV74)
  L-aspartate + ATP = 4-phospho-L-aspartate + ADP [RHEA:23776]
  L-homoserine + NAD(+) = L-aspartate 4-semialdehyde + NADH + H(+) [RHEA:15757]
  L-homoserine + NADP(+) = L-aspartate 4-semialdehyde + NADPH + H(+) [RHEA:15761]
Step 2 of 4: aspartate-semialdehyde dehydrogenase (EC 1.2.1.11). Genes: asd (AWOD_I_1816, A0A090IM04), asd (AWOD_I_1767, A0A090IR76)
  L-aspartate 4-semialdehyde + phosphate + NADP(+) = 4-phospho-L-aspartate + NADPH + H(+) [RHEA:24284]
Step 3 of 4: 4-hydroxy-tetrahydrodipicolinate synthase (EC 4.3.3.7). Genes: dapA (AWOD_I_2036, A0A090IMI5)
  L-aspartate 4-semialdehyde + pyruvate = (2S,4S)-4-hydroxy-2,3,4,5-tetrahydrodipicolinate + H2O + H(+) [RHEA:34171]
Step 4 of 4: 4-hydroxy-tetrahydrodipicolinate reductase (EC 1.17.1.8). Genes: dapB (AWOD_I_2209, A0A090IMZ5)
  (S)-2,3,4,5-tetrahydrodipicolinate + NADP(+) + H2O = (2S,4S)-4-hydroxy-2,3,4,5-tetrahydrodipicolinate + NADPH + H(+) [RHEA:35331]
  (S)-2,3,4,5-tetrahydrodipicolinate + NAD(+) + H2O = (2S,4S)-4-hydroxy-2,3,4,5-tetrahydrodipicolinate + NADH + H(+) [RHEA:35323]

Sub-pathway: LL-2,6-diaminopimelate from (S)-tetrahydrodipicolinate (succinylase route)
Step 1 of 3: 2,3,4,5-tetrahydropyridine-2,6-dicarboxylate N-succinyltransferase (EC 2.3.1.117). Genes: dapD (AWOD_I_0558, A0A090IK94)
  (S)-2,3,4,5-tetrahydrodipicolinate + succinyl-CoA + H2O = (S)-2-succinylamino-6-oxoheptanedioate + CoA [RHEA:17325]
Step 3 of 3: succinyl-diaminopimelate desuccinylase (EC 3.5.1.18). Genes: dapE (AWOD_I_2032, A0A090INM9)
  N-succinyl-(2S,6S)-2,6-diaminopimelate + H2O = (2S,6S)-2,6-diaminopimelate + succinate [RHEA:22608]

Sub-pathway: DL-2,6-diaminopimelate from LL-2,6-diaminopimelate
Step 1 of 1: diaminopimelate epimerase (EC 5.1.1.7). Genes: dapF (AWOD_I_2568, A0A090KM52)
  (2S,6S)-2,6-diaminopimelate = meso-2,6-diaminopimelate [RHEA:15393]

Sub-pathway: L-lysine from DL-2,6-diaminopimelate
Step 1 of 1: diaminopimelate decarboxylase (EC 4.1.1.20). Genes: lysA (AWOD_I_2569, A0A090IW51)
  meso-2,6-diaminopimelate + H(+) = L-lysine + CO2 [RHEA:15101]

Pathway: L-lysine biosynthesis via DAP pathway (amino-acid biosynthesis) in Aliivibrio wodanis.
